A KEGG organism pathway
Organism: Chlamydomonas reinhardtii (Eukaryotes > Plants > Green algae > Chlorophyceae)
The steps and any description are KEGG's general ones. This genome's genes are matched to them by orthology.
Only part of this genome's gene assignments is listed here.

Reactions:
  Dopamine => 3,4-Dihydroxyphenylacetaldehyde. Dopamine + H2O + Oxygen <=> 3,4-Dihydroxyphenylacetaldehyde + Ammonia + Hydrogen peroxide (R04300, EC 1.4.3.21, 1.4.3.4). Catalysed by monoamine oxidase: CHLRE_10g456650v5; primary-amine oxidase: CHLRE_01g000650v5, CHLRE_09g402515v5.
  3,4-Dihydroxy-L-phenylalanine => Dopamine. 3,4-Dihydroxy-L-phenylalanine <=> Dopamine + CO2 (R02080, EC 4.1.1.28). Catalysed by aromatic-L-amino-acid/L-tryptophan decarboxylase: CHLRE_01g028423v5.
  L-Tyrosine => 3-(4-Hydroxyphenyl)pyruvate. L-Tyrosine + 2-Oxoglutarate <=> 3-(4-Hydroxyphenyl)pyruvate + L-Glutamate (R00734, EC 2.6.1.1). Catalysed by aspartate aminotransferase, chloroplastic: CHLRE_02g097900v5; aspartate aminotransferase, cytoplasmic: CHLRE_09g387726v5; aspartate aminotransferase, mitochondrial: CHLRE_06g257950v5; bifunctional aspartate aminotransferase and glutamate/aspartate-prephenate aminotransferase: CHLRE_02g147302v5.
  L-Tyrosine => Tyramine. L-Tyrosine <=> Tyramine + CO2 (R00736, EC 4.1.1.28). Catalysed by aromatic-L-amino-acid/L-tryptophan decarboxylase: CHLRE_01g028423v5.

Name of this pathway: Isoquinoline alkaloid biosynthesis - Chlamydomonas reinhardtii
KEGG pathway cre00950
Class: Metabolism > Biosynthesis of other secondary metabolites

Isoquinoline alkaloids are tyrosine-derived plant alkaloids with an isoquinoline skeleton. Among them benzylisoquinoline alkaloids form an important group with potent pharmacological activity, including analgesic compounds of morphine and codeine, and anti-infective agents of berberine, palmatine, and magnoflorine. Biosynthesis of isoquinoline alkaloids proceeds via decarboxylation of tyrosine or DOPA to yield dopamine, which together with 4-hydroxyphenylacetaldehyde, an aldehyde derived from tyrosine, is converted to reticuline, an important precursor of various benzylisoquinoline alkaloids.
